A KEGG organism pathway
Organism: Anaerocolumna chitinilytica (Prokaryotes > Bacteria > Clostridia > Anaerocolumna)
Genes are placed on KEGG's reference pathway by orthology. The organism may not use every step.

Reactions:
L-Formylkynurenine => L-Kynurenine. L-Formylkynurenine + H2O <=> Formate + L-Kynurenine (R01959, EC 3.5.1.9). Catalysed by arylformamidase: bsdcttw_02180.
Indole-3-acetaldehyde => Indole-3-acetate. Indole-3-acetaldehyde + NAD+ + H2O <=> Indole-3-acetate + NADH + H+ (R02678, EC 1.2.1.3). Catalysed by aldehyde dehydrogenase (NAD+): bsdcttw_22940.
Formylanthranilate => Anthranilate. Formylanthranilate + H2O <=> Formate + Anthranilate (R00988, EC 3.5.1.9). Catalysed by arylformamidase: bsdcttw_02180.
3-Hydroxykynurenamine => 4,8-Dihydroxyquinoline. 3-Hydroxykynurenamine + Oxygen <=> 4,8-Dihydroxyquinoline + Ammonia + Hydrogen peroxide (R04907, EC 1.4.3.4). Catalysed by monoamine oxidase: bsdcttw_25540.
2-Oxoadipate => Glutaryl-CoA. 2-Oxoadipate + CoA + NAD+ <=> Glutaryl-CoA + CO2 + NADH + H+ (R01933, EC 1.2.1.-). Catalysed by dihydrolipoyl dehydrogenase: acoL (bsdcttw_24510).
5-Hydroxy-N-formylkynurenine => 5-Hydroxykynurenine. 5-Hydroxy-N-formylkynurenine + H2O <=> 5-Hydroxykynurenine + Formate (R04911, EC 3.5.1.9). Catalysed by arylformamidase: bsdcttw_02180.
5-Hydroxykynurenamine => 4,6-Dihydroxyquinoline. 5-Hydroxykynurenamine + H2O + Oxygen <=> 4,6-Dihydroxyquinoline + Ammonia + Hydrogen peroxide + H2O (R04908, EC 1.4.3.4). Catalysed by monoamine oxidase: bsdcttw_25540.
Serotonin => 5-Hydroxyindoleacetaldehyde. Serotonin + H2O + Oxygen <=> 5-Hydroxyindoleacetaldehyde + Ammonia + Hydrogen peroxide (R02908, EC 1.4.3.4). Catalysed by monoamine oxidase: bsdcttw_25540.
5-Hydroxyindoleacetaldehyde => 5-Hydroxyindoleacetate. 5-Hydroxyindoleacetaldehyde + NAD+ + H2O <=> 5-Hydroxyindoleacetate + H+ + NADH (R04903, EC 1.2.1.3). Catalysed by aldehyde dehydrogenase (NAD+): bsdcttw_22940.
Tryptamine => Indole-3-acetaldehyde. Tryptamine + H2O + Oxygen <=> Indole-3-acetaldehyde + Ammonia + Hydrogen peroxide (R02173, EC 1.4.3.4). Catalysed by monoamine oxidase: bsdcttw_25540.

The pathway described above: Tryptophan metabolism - Anaerocolumna chitinilytica
KEGG pathway acht00380
Class: Metabolism > Amino acid metabolism
